MapMan bin: Lipid metabolism > lipid trafficking > endoplasmic reticulum-plastid lipid transfer > phospholipid transverse translocation > phospholipid scramblase
Species: Solanum lycopersicum
Database: MapMan bin assignment (PLAZA 5.0)
Identifier: 5.8.2.1.2
Parent bin: Lipid metabolism > lipid trafficking > endoplasmic reticulum-plastid lipid transfer > phospholipid transverse translocation

Genes assigned to this bin (2):
- Solyc03g006452.1
- Solyc03g006460.4
